Protein biosynthesis > ribosome biogenesis > small ribosomal subunit (SSU) > SSU proteome > component RPS3
Tripterygium wilfordii, MapMan bin assignment (PLAZA 5.0)

Identifier: 17.1.3.1.3
Parent bin: Protein biosynthesis > ribosome biogenesis > small ribosomal subunit (SSU) > SSU proteome

Genes assigned to this bin (3):
- TWI34G1238
- TWI34G1506
- TWI63G0211
